Pathway: Thyroid cancer - Panthera uncia (snow leopard)
KEGG pathway puc05216
Organism: Panthera uncia (snow leopard) (Eukaryotes > Animals > Mammals > Carnivora)
Derived from the reference map by orthology, which does not show that the pathway is active here.
Class: Human Diseases > Cancer: specific types

Interactions and regulation (reference wiring, genes placed by orthology):
  Key: -> activation, -| inhibition, => induced expression, =| repressed expression, --- binding, -+- dissociation, ..> indirect effect, -/- lost interaction, ... state change.
  RET/CCDC6/NCOA4 ..> HRAS/KRAS/NRAS
  HRAS/KRAS/NRAS -> BRAF
  BRAF -> MAP2K1/125918032 [MAP2K2]/125918034 [MAP2K2] (phosphorylation)
  MAP2K1/125918032 [MAP2K2]/125918034 [MAP2K2] -> MAPK1/MAPK3 (phosphorylation)
  NTRK1 group (NTRK1, TPM3, TPR, TFG, 125922516 [TPM3]) ..> HRAS/KRAS/NRAS
  PPARG/PAX8 --- RXRA/RXRB/RXRG
  TP53 -/- CDKN1A; GADD45A/GADD45G/GADD45B; BAX; BAK1; DDB2; POLK
  CTNNB1 -+- CDH1/125916271 [CDH1]
  CTNNB1 -> TCF7 group (TCF7, TCF7L1, TCF7L2, LEF1)
  TCF7 group => MYC; CCND1

Genes:
  CTNNB1 (125921400): catenin beta 1 [K02105]
  BAX (125915138): apoptosis regulator BAX [K02159]
  TCF7 (125935489): transcription factor 7 isoform X1 [K02620]
  HRAS (125937753): GTPase HRas isoform X1 [K02833]
  NTRK1 (125925658): high affinity nerve growth factor receptor [K03176; EC 2.7.10.1]
  POLK (125935748): DNA polymerase kappa isoform X1 [K03511; EC 2.7.7.7]
  BRAF (125930477): serine/threonine-protein kinase B-raf [K04365; EC 2.7.11.1]
  MAP2K1 (125910082): dual specificity mitogen-activated protein kinase kinase 1 [K04368; EC 2.7.12.2]
  125918032: dual specificity mitogen-activated protein kinase kinase 2 [K04369; EC 2.7.12.2]
  125918034: dual specificity mitogen-activated protein kinase kinase 2 [K04369; EC 2.7.12.2]
  MAPK1 (125914884): mitogen-activated protein kinase 1 isoform X1 [K04371; EC 2.7.11.24]
  MAPK3 (125928028): mitogen-activated protein kinase 3 isoform X1 [K04371; EC 2.7.11.24]
  MYC (125924410): myc proto-oncogene protein [K04377]
  GADD45A (125912521): growth arrest and DNA damage-inducible protein GADD45 alpha [K04402]
  GADD45G (125929753): growth arrest and DNA damage-inducible protein GADD45 gamma [K04402]
  GADD45B (125930526): growth arrest and DNA damage-inducible protein GADD45 beta isoform X1 [K04402]
  TP53 (125927023): LOW QUALITY PROTEIN: cellular tumor antigen p53 [K04451]
  TCF7L1 (125937396): transcription factor 7-like 1 isoform X1 [K04490]
  TCF7L2 (125932981): transcription factor 7-like 2 isoform X1 [K04491]
  LEF1 (125923001): lymphoid enhancer-binding factor 1 isoform X1 [K04492]
  CCND1 (125930010): G1/S-specific cyclin-D1 [K04503]
  RET (125933341): proto-oncogene tyrosine-protein kinase receptor Ret isoform X1 [K05126; EC 2.7.10.1]
  125916271: LOW QUALITY PROTEIN: cadherin-1-like [K05689]
  CDH1 (125916643): cadherin-1 isoform X1 [K05689]
  CDKN1A (125938307): cyclin-dependent kinase inhibitor 1A [K06625]
  KRAS (125918906): GTPase KRas isoform X1 [K07827]
  NRAS (125912218): GTPase NRas [K07828]
  RXRA (125922972): retinoic acid receptor RXR-alpha [K08524]
  RXRB (125938378): retinoic acid receptor RXR-beta isoform X1 [K08525]
  RXRG (125925934): retinoic acid receptor RXR-gamma isoform X1 [K08526]
  PPARG (125930730): peroxisome proliferator-activated receptor gamma isoform X1 [K08530]
  CCDC6 (125933241): coiled-coil domain-containing protein 6 [K09288]
  NCOA4 (125932795): nuclear receptor coactivator 4 [K09289]
  125922516: LOW QUALITY PROTEIN: tropomyosin alpha-3 chain-like [K09290]
  TPM3 (125925744): tropomyosin alpha-3 chain isoform X1 [K09290]
  TPR (125925210): nucleoprotein TPR [K09291]
  TFG (125920891): protein TFG [K09292]
  PAX8 (125937427): paired box protein Pax-8 isoform X1 [K09293]
  DDB2 (125933993): DNA damage-binding protein 2 isoform X1 [K10140]
  BAK1 (125938359): Bcl-2 homologous antagonist/killer [K14021]
